Pathway: Ovarian steroidogenesis - Camelus ferus (Wild Bactrian camel)
KEGG pathway cfr04913
Organism: Camelus ferus (Wild Bactrian camel) (Eukaryotes > Animals > Mammals > Artiodactyla)
Projected from a reference pathway through KEGG orthologs, so not all of it need apply to this organism.
Class: Organismal Systems > Endocrine system

## Interactions and regulation (reference wiring, genes placed by orthology)
Key: -> activation, -| inhibition, => induced expression, =| repressed expression, --- binding, -+- dissociation, ..> indirect effect, -/- lost interaction, ... state change.
CGA/102510789 [LHB] -> LHCGR
LHCGR -> 102509921 [GNAS]/102513869 [GNAS]
102509921 [GNAS]/102513869 [GNAS] -> ADCY1 group (ADCY1, ADCY2, ADCY3, ADCY4, ADCY5, ADCY6, ADCY7, ADCY8, ADCY9); PLA2G4D group (PLA2G4D, PLA2G4A, PLA2G4E, PLA2G4F, 102516599 [PLA2G4])
ADCY1 group -> 3',5'-Cyclic AMP
3',5'-Cyclic AMP -> PRKACB/PRKACA; PLA2G4D group; ACOT4/102507701 [ACOT1_2_4]
PRKACB/PRKACA => STAR; 102519078 [CYP17A]; 102512447 [HSD3B] (indirect effect)
INS -> INSR
IGF1 -> IGF1R
CGA/FSHB -> FSHR
FSHR -> 102509921 [GNAS]/102513869 [GNAS]
PRKACB/PRKACA => 102519005 [CYP19A]/116664105 [CYP19A]; HSD17B2 group (HSD17B2, 102511678 [AKR1C3], 116656624 [AKR1C3], 116661570 [AKR1C3]); HSD17B1/HSD17B7 (indirect effect)

## Genes
HSD17B1 (102523786): LOW QUALITY PROTEIN: estradiol 17-beta-dehydrogenase 1 [K00044; EC 1.1.1.62]
102512447: 3 beta-hydroxysteroid dehydrogenase/Delta 5-->4-isomerase [K00070; EC 1.1.1.145, 5.3.3.1]
ALOX5 (102507744): LOW QUALITY PROTEIN: arachidonate 5-lipoxygenase [K00461; EC 1.13.11.34]
102516700: cholesterol side-chain cleavage enzyme, mitochondrial isoform X1 [K00498; EC 1.14.15.6]
102519078: steroid 17-alpha-hydroxylase/17,20 lyase isoform X1 [K00512; EC 1.14.14.19, 1.14.14.32]
102507701: acyl-coenzyme A thioesterase 1 isoform X1 [K01068; EC 3.1.2.2]
ACOT4 (116664344): peroxisomal succinyl-coenzyme A thioesterase isoform X1 [K01068; EC 3.1.2.2]
102511678: dihydrodiol dehydrogenase 3 [K04119; EC 1.1.1.51, 1.1.1.188, 1.1.1.213, 1.1.1.357]
116656624: dihydrodiol dehydrogenase 3-like [K04119; EC 1.1.1.51, 1.1.1.188, 1.1.1.213, 1.1.1.357]
116661570: dihydrodiol dehydrogenase 3-like [K04119; EC 1.1.1.51, 1.1.1.188, 1.1.1.213, 1.1.1.357]
FSHR (102515177): follicle-stimulating hormone receptor isoform X1 [K04247]
LHCGR (102519244): lutropin-choriogonadotropic hormone receptor isoform X1 [K04248]
PRKACB (102506255): cAMP-dependent protein kinase catalytic subunit beta isoform X1 [K04345; EC 2.7.11.11]
PRKACA (102508985): cAMP-dependent protein kinase catalytic subunit alpha [K04345; EC 2.7.11.11]
INS (116666555): insulin [K04526]
INSR (102522017): insulin receptor isoform X1 [K04527; EC 2.7.10.1]
102509921: neuroendocrine secretory protein 55 [K04632]
102513869: guanine nucleotide-binding protein G(s) subunit alpha isoform X1 [K04632]
IGF1R (102524338): insulin-like growth factor 1 receptor isoform X1 [K05087; EC 2.7.10.1]
FSHB (102510059): follitropin subunit beta [K05250]
IGF1 (102506236): insulin-like growth factor I isoform X1 [K05459]
BMP15 (102509470): bone morphogenetic protein 15 [K05498]
102518111: cytochrome P450 1A1 isoform X1 [K07408; EC 1.14.14.1]
102510682: cytochrome P450 1B1 [K07410; EC 1.14.14.1]
102509190: cytochrome P450 2J2 isoform X1 [K07418; EC 1.14.14.1, 1.14.14.73, 1.14.14.74, 1.14.14.75]
102509309: cytochrome P450 2J2 isoform X1 [K07418; EC 1.14.14.1, 1.14.14.73, 1.14.14.74, 1.14.14.75]
102511878: cytochrome P450 2J2 isoform X1 [K07418; EC 1.14.14.1, 1.14.14.73, 1.14.14.74, 1.14.14.75]
102518893: cytochrome P450 2J2 [K07418; EC 1.14.14.1, 1.14.14.73, 1.14.14.74, 1.14.14.75]
102522750: cytochrome P450 2J2 isoform X1 [K07418; EC 1.14.14.1, 1.14.14.73, 1.14.14.74, 1.14.14.75]
102519005: LOW QUALITY PROTEIN: aromatase [K07434; EC 1.14.14.14]
116664105: aromatase [K07434; EC 1.14.14.14]
ADCY1 (102517882): LOW QUALITY PROTEIN: adenylate cyclase type 1 [K08041; EC 4.6.1.1]
ADCY2 (102510993): adenylate cyclase type 2 isoform X1 [K08042; EC 4.6.1.1]
ADCY3 (102512950): adenylate cyclase type 3 isoform X1 [K08043; EC 4.6.1.1]
ADCY4 (102524031): adenylate cyclase type 4 isoform X1 [K08044; EC 4.6.1.1]
ADCY5 (102503785): adenylate cyclase type 5 isoform X1 [K08045; EC 4.6.1.1]
ADCY6 (102519611): adenylate cyclase type 6 isoform X1 [K08046; EC 4.6.1.1]
ADCY7 (102524614): adenylate cyclase type 7 isoform X1 [K08047; EC 4.6.1.1]
ADCY8 (102521259): adenylate cyclase type 8 isoform X1 [K08048; EC 4.6.1.1]
ADCY9 (102505261): LOW QUALITY PROTEIN: adenylate cyclase type 9 [K08049; EC 4.6.1.1]
102510789: lutropin subunit beta [K08521]
CGA (102519852): glycoprotein hormones alpha chain [K08522]
PTGS2 (102509586): prostaglandin G/H synthase 2 [K11987; EC 1.14.99.1]
LDLR (102506814): low-density lipoprotein receptor isoform X1 [K12473]
HSD17B2 (102514993): estradiol 17-beta-dehydrogenase 2 isoform X1 [K13368; EC 1.1.1.62, 1.1.1.239]
HSD17B7 (102512546): 3-keto-steroid reductase [K13373; EC 1.1.1.62, 1.1.1.270]
SCARB1 (102512545): LOW QUALITY PROTEIN: scavenger receptor class B member 1 [K13885]
PLA2G4D (102507142): cytosolic phospholipase A2 delta isoform X1 [K16342; EC 3.1.1.4]
PLA2G4A (102509341): cytosolic phospholipase A2 [K16342; EC 3.1.1.4]
102516599: cytosolic phospholipase A2 beta isoform X1 [K16342; EC 3.1.1.4]
PLA2G4E (102517096): cytosolic phospholipase A2 epsilon isoform X1 [K16342; EC 3.1.1.4]
PLA2G4F (102517351): cytosolic phospholipase A2 zeta isoform X1 [K16342; EC 3.1.1.4]
BMP6 (102506218): bone morphogenetic protein 6 [K16620]
STAR (102517290): steroidogenic acute regulatory protein, mitochondrial [K16931]
